Organism: Thermohalobacter berrensis. Proteins placed by automatic annotation (unreviewed entries).

Sub-pathway: L-leucine from 3-methyl-2-oxobutanoate
Step 4 of 4: branched-chain-amino-acid transaminase (EC 2.6.1.42). Genes: BET03_05520 (A0A419SWD4)
  L-leucine + 2-oxoglutarate = 4-methyl-2-oxopentanoate + L-glutamate [RHEA:18321]
  L-isoleucine + 2-oxoglutarate = (S)-3-methyl-2-oxopentanoate + L-glutamate [RHEA:24801]
  L-valine + 2-oxoglutarate = 3-methyl-2-oxobutanoate + L-glutamate [RHEA:24813]

Pathway: L-leucine biosynthesis (amino-acid biosynthesis) in Thermohalobacter berrensis.
